Regulon: AA54G00055 targets
Species: Aethionema arabicum
Database: PlantRegMap
Method: promoter motif matches that lie in conserved elements or pass the FunTFBS conservation filter

Targets with a functional binding site (FunTFBS) (368):
AA102G00028, AA102G00099, AA102G00119, AA102G00129, AA102G00184, AA102G00257, AA102G00302, AA105G00003, AA10G00016, AA10G00083, AA10G00129, AA10G00147, AA10G00167, AA10G00208, AA10G00275, AA10G00328, AA10G00406, AA10G00440, AA10G00473, AA111G00011, AA118G00043, AA11G00042, AA11G00052, AA11G00092, AA120G00013,
AA121G00007, AA123G00016, AA123G00049, AA123G00066, AA13G00019, AA13G00095, AA15G00069, AA15G00099, AA15G00142, AA15G00182, AA15G00290, AA168G00019, AA16G00081, AA16G00085, AA17G00004, AA17G00045, AA181G00001, AA184G00004, AA18G00051, AA18G00195, AA18G00199, AA18G00214, AA18G00240, AA198G00003, AA198G00004,
AA198G00018, AA198G00024, AA19G00033, AA19G00068, AA19G00116, AA19G00483, AA19G00489, AA1G00061, AA1G00124, AA1G00146, AA1G00148, AA204G00002, AA20G00044, AA20G00092, AA20G00093, AA21G00032, AA21G00290, AA21G00295, AA222G00002, AA22G00076, AA24G00040, AA252G00004, AA253G00003, AA25G00086, AA25G00146,
AA25G00147, AA26G00074, AA26G00080, AA26G00139, AA26G00318, AA26G00394, AA26G00416, AA26G00560, AA26G00571, AA26G00577, AA26G00584, AA26G00586, AA26G00604, AA26G00725, AA26G00769, AA26G00820, AA273G00001, AA27G00005, AA27G00015, AA27G00036, AA29G00007, AA29G00042, AA29G00086, AA29G00099, AA29G00114,
AA29G00164, AA29G00165, AA29G00204, AA29G00245, AA29G00258, AA2G00103, AA2G00212, AA2G00215, AA2G00219, AA30G00016, AA30G00020, AA30G00028, AA30G00033, AA30G00146, AA312G00001, AA31G00037, AA31G00071, AA31G00097, AA31G00098, AA31G00142, AA31G00165, AA31G00231, AA31G00239, AA31G00282, AA31G00352,
AA31G00429, AA31G00551, AA31G00554, AA31G00581, AA31G00603, AA31G00608, AA31G00658, AA31G00789, AA31G00796, AA31G00846, AA31G00860, AA32G00076, AA32G00100, AA32G00187, AA32G00246, AA32G00247, AA32G00279, AA32G00284, AA32G00326, AA32G00358, AA32G00456, AA32G00485, AA32G00526, AA32G00561, AA32G00575,
AA32G00750, AA32G00760, AA32G00761, AA32G00762, AA32G00763, AA32G00785, AA32G00833, AA32G00916, AA32G00933, AA32G01015, AA32G01017, AA32G01077, AA32G01087, AA32G01173, AA32G01181, AA32G01182, AA33G00034, AA33G00053, AA33G00058, AA33G00076, AA33G00131, AA33G00226, AA33G00243, AA33G00259, AA347G00002,
AA35G00032, AA370G00002, AA37G00105, AA38G00039, AA38G00048, AA38G00075, AA399G00002, AA39G00070, AA39G00159, AA39G00326, AA39G00379, AA39G00530, AA39G00588, AA39G00603, AA39G00624, AA39G00633, AA39G00634, AA39G00657, AA39G00669, AA39G00714, AA39G00795, AA39G00816, AA3G00017, AA3G00076, AA3G00085,
AA3G00169, AA40G00044, AA40G00251, AA40G00262, AA40G00292, AA40G00337, AA40G00359, AA40G00400, AA40G00463, AA40G00486, AA40G00494, AA40G00647, AA40G00652, AA43G00014, AA44G00025, AA44G00136, AA44G00162, AA44G00200, AA44G00201, AA44G00203, AA44G00263, AA44G00295, AA44G00337, AA44G00411, AA44G00428,
AA44G00439, AA44G00578, AA44G00628, AA46G00067, AA46G00122, AA46G00189, AA47G00031, AA49G00048, AA4G00077, AA4G00078, AA4G00150, AA4G00156, AA4G00169, AA4G00241, AA4G00263, AA4G00271, AA4G00280, AA4G00319, AA4G00336, AA53G00216, AA53G00347, AA53G00362, AA53G00405, AA53G00406, AA53G00407,
AA53G00417, AA53G00418, AA53G00613, AA53G00618, AA53G00622, AA53G00630, AA53G00728, AA53G00729, AA53G00739, AA53G00847, AA53G00865, AA53G00871, AA53G00900, AA53G01012, AA53G01106, AA53G01261, AA53G01285, AA53G01423, AA54G00106, AA54G00140, AA54G00141, AA54G00195, AA54G00224, AA54G00342, AA54G00355,
AA54G00419, AA55G00006, AA55G00009, AA56G00031, AA57G00111, AA57G00243, AA57G00244, AA57G00248, AA57G00315, AA5G00058, AA5G00143, AA5G00192, AA5G00197, AA60G00193, AA60G00196, AA60G00248, AA60G00254, AA60G00287, AA61G00034, AA61G00089, AA61G00123, AA61G00164, AA61G00263, AA61G00379, AA61G00385,
AA61G00387, AA61G00498, AA61G00609, AA61G00610, AA61G00689, AA63G00029, AA65G00142, AA65G00156, AA65G00183, AA65G00191, AA65G00253, AA65G00371, AA67G00035, AA69G00027, AA6G00030, AA6G00165, AA6G00304, AA72G00003, AA76G00004, AA78G00012, AA79G00025, AA79G00026, AA79G00028, AA7G00005, AA7G00144,
AA7G00149, AA7G00150, AA81G00031, AA81G00056, AA81G00060, AA85G00012, AA87G00051, AA87G00124, AA87G00192, AA87G00229, AA87G00258, AA87G00312, AA87G00374, AA88G00018, AA89G00005, AA89G00032, AA8G00011, AA8G00090, AA8G00093, AA8G00150, AA8G00192, AA8G00208, AA8G00216, AA8G00257, AA8G00266,
AA92G00007, AA93G00027, AA93G00028, AA93G00096, AA93G00114, AA93G00149, AA93G00150, AA93G00174, AA93G00199, AA93G00217, AA93G00256, AA96G00010, AA96G00032, AA96G00090, AA97G00025, AA99G00009, AA9G00010, AA9G00194

Targets with a motif in a conserved element (1204):
AA46G00016, AA31G00302, AA54G00175, AA65G00025, AA20G00072, AA32G00062, AA33G00285, AA36G00015, AA14G00067, AA27G00013, AA10G00231, AA19G00293, AA32G00215, AA5G00327, AA61G00066, AA40G00495, AA61G00351, AA89G00037, AA19G00164, AA44G00451, AA26G00001, AA21G00454, AA123G00083, AA44G00382, AA60G00177,
AA32G00559, AA53G00208, AA53G00451, AA31G00048, AA32G00471, AA53G00639, AA53G01331, AA96G00068, AA16G00024, AA32G00129, AA44G00142, AA40G00668, AA32G00508, AA2G00187, AA32G00068, AA208G00004, AA4G00316, AA44G00364, AA40G00029, AA13G00073, AA30G00269, AA13G00089, AA4G00322, AA30G00117, AA607G00001,
AA16G00068, AA29G00210, AA12G00001, AA8G00259, AA61G00433, AA70G00004, AA87G00187, AA9G00106, AA4G00148, AA3G00311, AA190G00008, AA5G00049, AA32G00341, AA53G00671, AA6G00050, AA40G00366, AA6G00127, AA54G00194, AA39G00713, AA53G01209, AA46G00130, AA3G00039, AA12G00011, AA89G00034, AA31G00456,
AA10G00313, AA87G00207, AA529G00004, AA39G00695, AA38G00068, AA9G00064, AA29G00216, AA111G00006, AA26G00426, AA53G00066, AA31G00176, AA5G00243, AA44G00182, AA60G00230, AA29G00220, AA25G00043, AA29G00039, AA32G00801, AA157G00001, AA53G01258, AA2G00047, AA57G00351, AA57G00219, AA68G00039, AA29G00092,
AA55G00035, AA21G00239, AA39G00267, AA31G00183, AA72G00013, AA26G00181, AA19G00415, AA57G00251, AA123G00098, AA31G00826, AA21G00246, AA321G00003, AA74G00006, AA123G00026, AA31G00403, AA53G00662, AA87G00289, AA53G00678, AA1036G00004, AA216G00006, AA53G00434, AA20G00081, AA54G00051, AA3G00232, AA26G00805,
AA89G00059, AA20G00013, AA26G00145, AA44G00143, AA67G00007, AA26G00644, AA53G00316, AA8G00038, AA31G00832, AA131G00050, AA53G00930, AA4G00109, AA32G00818, AA31G00801, AA8G00177, AA39G00330, AA102G00046, AA26G00771, AA96G00130, AA38G00096, AA29G00139, AA3G00313, AA53G01327, AA814G00001, AA6G00172,
AA102G00139, AA26G00128, AA29G00313, AA32G00815, AA31G00755, AA5G00196, AA60G00050, AA10G00339, AA39G00382, AA29G00106, AA10G00161, AA20G00121, AA155G00005, AA53G01108, AA136G00002, AA253G00004, AA53G00811, AA35G00076, AA65G00100, AA56G00037, AA32G00299, AA312G00002, AA10G00368, AA31G00094, AA44G00435,
AA26G00183, AA102G00059, AA8G00289, AA27G00207, AA56G00050, AA30G00330, AA8G00031, AA11G00098, AA21G00390, AA32G01022, AA156G00001, AA65G00152, AA26G00744, AA31G00167, AA39G00329, AA33G00324, AA41G00003, AA44G00307, AA2G00229, AA44G00266, AA32G00288, AA53G00060, AA102G00004, AA44G00389, AA35G00060,
AA1G00158, AA9G00060, AA31G00740, AA10G00464, AA14G00037, AA30G00128, AA20G00125, AA35G00078, AA31G00164, AA21G00444, AA32G01039, AA60G00148, AA110G00014, AA32G00949, AA33G00282, AA32G00550, AA32G00628, AA15G00092, AA52G00054, AA32G00099, AA5G00051, AA102G00185, AA26G00664, AA53G01381, AA58G00029,
AA53G00879, AA428G00003, AA79G00049, AA4G00275, AA19G00077, AA10G00462, AA44G00186, AA21G00183, AA31G00511, AA32G00316, AA53G01297, AA21G00478, AA44G00427, AA25G00046, AA40G00414, AA65G00292, AA31G00756, AA30G00129, AA57G00130, AA26G00477, AA21G00023, AA65G00216, AA46G00047, AA29G00319, AA3G00107,
AA32G00376, AA318G00007, AA69G00018, AA53G00941, AA1041G00002, AA61G00403, AA23G00082, AA32G00545, AA26G00291, AA61G00679, AA32G00975, AA53G00560, AA5G00039, AA11G00031, AA46G00107, AA40G00513, AA102G00138, AA39G00174, AA78G00037, AA21G00100, AA32G00647, AA53G00732, AA10G00483, AA102G00121, AA5G00239,
AA33G00038, AA288G00002, AA15G00247, AA32G00066, AA32G00558, AA11G00077, AA53G00503, AA31G00034, AA30G00309, AA32G01168, AA61G00067, AA12G00102, AA8G00054, AA18G00162, AA40G00583, AA3G00138, AA39G00347, AA39G00098, AA15G00022, AA8G00315, AA7G00086, AA183G00005, AA123G00061, AA53G00873, AA32G00530,
AA40G00086, AA31G00254, AA14G00021, AA4G00309, AA23G00056, AA7G00085, AA6G00129, AA62G00022, AA10G00372, AA60G00239, AA60G00055, AA43G00003, AA5G00168, AA40G00624, AA53G00005, AA53G00648, AA60G00198, AA44G00381, AA19G00438, AA17G00058, AA54G00256, AA53G00605, AA8G00067, AA39G00420, AA5G00156,
AA64G00008, AA8G00335, AA118G00055, AA4G00338, AA40G00105, AA123G00077, AA3G00060, AA35G00070, AA32G00942, AA5G00092, AA53G01412, AA26G00634, AA2G00116, AA83G00008, AA7G00090, AA4G00163, AA33G00092, AA717G00001, AA41G00005, AA46G00145, AA53G00064, AA26G00150, AA30G00310, AA13G00045, AA60G00060,
AA31G00368, AA53G00290, AA90G00033, AA102G00228, AA53G00657, AA3G00317, AA15G00323, AA32G00929, AA295G00003, AA52G00057, AA1G00132, AA32G00458, AA32G01149, AA32G00305, AA14G00007, AA32G00069, AA87G00033, AA314G00003, AA31G00462, AA29G00236, AA65G00338, AA4G00158, AA40G00139, AA48G00019, AA32G00101,
AA60G00208, AA22G00112, AA45G00033, AA53G01029, AA31G00358, AA33G00244, AA44G00137, AA39G00118, AA61G00352, AA19G00273, AA15G00246, AA10G00353, AA40G00475, AA53G00915, AA26G00412, AA14G00061, AA8G00241, AA31G00473, AA87G00010, AA57G00284, AA32G00063, AA32G00496, AA19G00272, AA31G00853, AA93G00252,
AA31G00645, AA96G00108, AA31G00179, AA61G00248, AA51G00018, AA46G00215, AA109G00019, AA5G00240, AA6G00299, AA15G00240, AA37G00172, AA89G00004, AA9G00128, AA61G00301, AA12G00173, AA115G00007, AA18G00064, AA38G00059, AA53G01304, AA10G00470, AA60G00290, AA3G00184, AA74G00031, AA102G00043, AA61G00085,
AA27G00020, AA12G00170, AA29G00028, AA21G00464, AA53G01335, AA26G00089, AA18G00196, AA4G00188, AA3G00137, AA21G00225, AA235G00003, AA29G00026, AA31G00431, AA44G00418, AA40G00433, AA61G00468, AA40G00491, AA93G00246, AA19G00093, AA8G00137, AA31G00215, AA61G00286, AA53G00218, AA102G00003, AA30G00275,
AA246G00011, AA124G00013, AA40G00200, AA87G00091, AA26G00633, AA78G00026, AA102G00295, AA61G00155, AA154G00012, AA12G00058, AA10G00484, AA39G00221, AA31G00198, AA26G00702, AA636G00001, AA53G00877, AA11G00051, AA53G01397, AA10G00232, AA2G00074, AA26G00605, AA12G00169, AA31G00885, AA10G00047, AA586G00002,
AA7G00079, AA31G00862, AA22G00052, AA198G00033, AA8G00352, AA10G00099, AA39G00787, AA93G00168, AA53G01403, AA4G00291, AA2G00188, AA32G00537, AA31G00407, AA10G00145, AA53G01173, AA31G00371, AA32G00594, AA40G00517, AA9G00129, AA195G00004, AA4G00245, AA46G00046, AA39G00416, AA31G00436, AA26G00122,
AA94G00008, AA40G00197, AA44G00589, AA15G00243, AA17G00097, AA11G00021, AA255G00007, AA32G00383, AA13G00039, AA3G00237, AA31G00392, AA13G00135, AA52G00029, AA10G00380, AA15G00242, AA33G00311, AA31G00163, AA5G00093, AA123G00012, AA32G00814, AA32G00936, AA53G00449, AA123G00070, AA26G00125, AA18G00010,
AA65G00095, AA32G00256, AA19G00236, AA11G00016, AA39G00283, AA369G00004, AA13G00014, AA63G00003, AA18G00050, AA4G00136, AA42G00030, AA41G00043, AA12G00159, AA1G00110, AA53G00855, AA53G00223, AA4G00122, AA33G00013, AA31G00390, AA13G00055, AA26G00503, AA64G00019, AA39G00607, AA27G00180, AA46G00219,
AA24G00028, AA586G00001, AA19G00079, AA35G00049, AA15G00324, AA131G00008, AA35G00005, AA33G00128, AA19G00149, AA53G01378, AA55G00065, AA8G00088, AA40G00257, AA57G00067, AA118G00026, AA110G00001, AA1G00112, AA60G00174, AA39G00780, AA43G00123, AA63G00049, AA19G00235, AA54G00353, AA31G00389, AA53G00447,
AA33G00081, AA74G00002, AA14G00073, AA31G00308, AA60G00079, AA14G00104, AA17G00031, AA102G00023, AA33G00224, AA29G00214, AA93G00175, AA14G00027, AA35G00079, AA40G00477, AA93G00057, AA9G00162, AA15G00279, AA50G00024, AA35G00071, AA32G00008, AA15G00245, AA61G00118, AA102G00170, AA170G00002, AA44G00473,
AA60G00291, AA61G00490, AA61G00599, AA31G00089, AA32G00238, AA26G00656, AA34G00038, AA44G00326, AA50G00061, AA31G00485, AA31G00510, AA123G00173, AA25G00035, AA10G00321, AA53G01038, AA53G00686, AA53G00608, AA4G00143, AA37G00193, AA53G00863, AA26G00227, AA39G00574, AA29G00281, AA26G00233, AA119G00002,
AA44G00732, AA10G00289, AA61G00283, AA124G00017, AA946G00002, AA53G00361, AA93G00075, AA53G00870, AA30G00365, AA57G00029, AA30G00291, AA19G00328, AA57G00101, AA46G00206, AA21G00461, AA61G00603, AA44G00021, AA93G00122, AA15G00268, AA40G00073, AA39G00435, AA26G00463, AA44G00223, AA5G00114, AA40G00482,
AA18G00075, AA102G00071, AA3G00284, AA21G00476, AA10G00253, AA39G00300, AA21G00098, AA44G00701, AA57G00048, AA26G00159, AA31G00506, AA4G00118, AA26G00057, AA71G00015, AA6G00004, AA15G00135, AA70G00009, AA974G00001, AA3G00259, AA46G00013, AA53G00065, AA53G00744, AA7G00014, AA9G00195, AA40G00126,
AA53G01288, AA65G00234, AA60G00022, AA102G00178, AA4G00177, AA53G00624, AA641G00001, AA33G00225, AA3G00258, AA693G00002, AA29G00170, AA31G00615, AA60G00025, AA25G00045, AA44G00390, AA111G00002, AA61G00459, AA96G00120, AA53G00235, AA57G00464, AA32G00816, AA31G00287, AA19G00274, AA23G00066, AA7G00102,
AA380G00001, AA39G00264, AA53G01323, AA21G00421, AA26G00258, AA39G00701, AA40G00190, AA57G00129, AA7G00138, AA32G01123, AA3G00234, AA40G00434, AA102G00223, AA100G00006, AA39G00573, AA32G00022, AA53G01373, AA10G00078, AA39G00441, AA6G00247, AA20G00123, AA27G00064, AA2G00146, AA53G00433, AA447G00006,
AA53G00775, AA10G00477, AA28G00015, AA6G00255, AA31G00781, AA48G00010, AA2G00087, AA54G00303, AA46G00117, AA10G00432, AA2G00035, AA54G00182, AA105G00038, AA33G00137, AA65G00146, AA380G00002, AA3G00312, AA33G00249, AA31G00730, AA53G00348, AA19G00346, AA30G00338, AA35G00063, AA33G00104, AA26G00090,
AA123G00106, AA19G00371, AA464G00001, AA25G00162, AA18G00004, AA131G00021, AA46G00157, AA54G00204, AA53G00069, AA5G00280, AA29G00093, AA135G00012, AA93G00235, AA27G00198, AA7G00089, AA65G00153, AA32G00451, AA19G00165, AA9G00163, AA96G00065, AA123G00055, AA10G00465, AA39G00102, AA25G00089, AA3G00282,
AA19G00471, AA96G00085, AA10G00439, AA3G00134, AA17G00092, AA30G00179, AA61G00560, AA31G00106, AA43G00001, AA32G01185, AA61G00154, AA10G00005, AA32G00065, AA44G00188, AA32G00605, AA53G00821, AA53G00695, AA65G00295, AA65G00242, AA96G00110, AA21G00465, AA53G00067, AA53G00874, AA30G00278, AA46G00207,
AA44G00691, AA139G00015, AA70G00030, AA21G00325, AA19G00362, AA26G00229, AA7G00006, AA39G00325, AA65G00165, AA57G00131, AA13G00124, AA57G00396, AA29G00006, AA35G00048, AA40G00036, AA50G00062, AA60G00101, AA21G00243, AA123G00005, AA53G00061, AA474G00001, AA60G00175, AA25G00159, AA12G00075, AA26G00566,
AA53G00068, AA26G00240, AA14G00018, AA14G00010, AA32G00070, AA63G00047, AA15G00309, AA56G00034, AA8G00258, AA3G00136, AA38G00054, AA29G00075, AA32G00622, AA21G00042, AA101G00010, AA105G00036, AA14G00012, AA13G00138, AA61G00227, AA136G00010, AA8G00115, AA131G00012, AA7G00039, AA136G00009, AA1G00142,
AA46G00061, AA31G00101, AA3G00118, AA15G00244, AA32G00373, AA43G00080, AA19G00313, AA13G00006, AA87G00226, AA53G01299, AA65G00325, AA19G00085, AA61G00394, AA4G00181, AA39G00658, AA9G00166, AA296G00005, AA18G00229, AA93G00216, AA26G00665, AA26G00368, AA39G00503, AA56G00038, AA33G00223, AA5G00135,
AA102G00062, AA31G00041, AA15G00241, AA4G00269, AA57G00434, AA53G01406, AA1G00039, AA61G00365, AA61G00668, AA31G00090, AA4G00129, AA91G00011, AA40G00476, AA54G00417, AA32G00817, AA21G00146, AA8G00066, AA49G00010, AA53G00063, AA96G00059, AA188G00006, AA31G00351, AA2G00150, AA4G00255, AA26G00789,
AA6G00015, AA39G00279, AA8G00196, AA61G00153, AA33G00250, AA15G00023, AA53G00412, AA27G00051, AA29G00119, AA57G00405, AA33G00136, AA31G00032, AA40G00085, AA16G00084, AA13G00038, AA53G00001, AA39G00549, AA8G00008, AA32G00609, AA33G00278, AA17G00026, AA53G00801, AA38G00095, AA31G00309, AA19G00367,
AA53G00360, AA96G00113, AA54G00412, AA55G00067, AA19G00212, AA21G00450, AA102G00251, AA20G00122, AA40G00218, AA25G00040, AA53G00922, AA39G00454, AA25G00055, AA44G00444, AA109G00007, AA40G00422, AA32G00965, AA53G00197, AA53G01379, AA11G00050, AA31G00611, AA20G00134, AA81G00051, AA39G00350, AA52G00007,
AA26G00530, AA21G00569, AA31G00201, AA10G00119, AA54G00406, AA26G00675, AA53G00062, AA53G00203, AA60G00051, AA73G00017, AA6G00308, AA31G00233, AA29G00264, AA21G00154, AA37G00198, AA46G00091, AA32G00991, AA32G00078, AA13G00091, AA53G00857, AA87G00393, AA8G00313, AA32G00257, AA81G00016, AA40G00568,
AA53G00519, AA679G00001, AA3G00285, AA1G00079, AA8G00310, AA30G00130, AA43G00042, AA10G00297, AA57G00432, AA25G00108, AA31G00020, AA32G00262, AA19G00354, AA17G00126, AA31G00130, AA57G00047, AA46G00166, AA30G00307, AA101G00004, AA87G00150, AA87G00294, AA60G00202, AA10G00118, AA93G00020, AA75G00048,
AA33G00115, AA40G00597, AA8G00052, AA32G00345, AA26G00576, AA6G00321, AA30G00142, AA65G00028, AA39G00184, AA53G00317, AA30G00285, AA13G00026, AA55G00047, AA26G00669, AA19G00422, AA228G00010, AA14G00077, AA5G00219, AA30G00115, AA10G00337, AA32G00401, AA39G00481, AA53G01336, AA17G00123, AA53G00059,
AA7G00113, AA53G00450, AA21G00475, AA96G00109, AA9G00063, AA77G00037, AA27G00028, AA64G00020, AA53G00876, AA29G00195, AA53G00625, AA32G00570, AA8G00365, AA32G00405, AA19G00223, AA21G00024, AA4G00135, AA31G00770, AA26G00535, AA31G00354, AA8G00317, AA8G00163, AA26G00517, AA31G00072, AA35G00057,
AA102G00219, AA34G00047, AA39G00147, AA32G00072, AA21G00482, AA4G00307, AA32G00071, AA26G00059, AA255G00002, AA8G00121, AA26G00763, AA29G00336, AA385G00002, AA40G00212, AA53G00204, AA56G00022, AA96G00021, AA57G00250, AA32G00836, AA30G00293, AA30G00096, AA61G00086, AA32G00959, AA19G00275, AA10G00293,
AA32G01128, AA31G00816, AA4G00196, AA32G00467, AA33G00033, AA34G00044, AA89G00007, AA2G00066, AA31G00379, AA20G00124, AA32G00067, AA61G00429, AA3G00243, AA207G00009, AA123G00158, AA54G00045, AA32G00907, AA5G00183, AA102G00126, AA40G00659, AA4G00290, AA32G00248, AA53G00904, AA21G00280, AA1G00043,
AA31G00463, AA79G00017, AA8G00321, AA61G00660, AA326G00006, AA87G00007, AA145G00005, AA20G00127, AA32G00214, AA7G00115, AA4G00247, AA118G00074, AA57G00102, AA87G00006, AA6G00039, AA19G00213, AA8G00026, AA32G00236, AA93G00223, AA32G00819, AA74G00007, AA10G00211, AA32G00723, AA468G00004, AA31G00353,
AA139G00016, AA32G00668, AA26G00593, AA39G00117, AA5G00124, AA26G00213, AA33G00267, AA10G00438, AA32G00428, AA53G00463, AA39G00295, AA30G00319, AA40G00350, AA53G00819, AA61G00389, AA26G00511, AA29G00076, AA26G00007, AA214G00009, AA26G00666, AA8G00219, AA123G00100, AA22G00003, AA57G00065, AA26G00615,
AA15G00183, AA26G00788, AA1G00111, AA74G00032, AA176G00005, AA196G00001, AA4G00038, AA68G00048, AA19G00424, AA31G00346, AA44G00275, AA33G00142, AA15G00173, AA44G00388, AA26G00814, AA2G00218, AA29G00213, AA5G00238, AA40G00289, AA12G00162, AA57G00452, AA3G00027, AA65G00282, AA23G00034, AA44G00477,
AA32G00444, AA20G00106, AA65G00296, AA31G00437, AA26G00166, AA26G00449, AA15G00239, AA8G00028, AA25G00025, AA21G00562, AA26G00780, AA63G00020, AA40G00129, AA93G00107, AA53G01298, AA30G00123, AA9G00161, AA21G00297, AA7G00122, AA150G00002, AA70G00027, AA32G00064, AA57G00195, AA44G00447, AA108G00002,
AA61G00602, AA60G00082, AA3G00310, AA26G00040
